FMN biosynthesis in [Torrubiella] hemipterigena

Class: Cofactor biosynthesis. Proteins placed by automatic annotation (unreviewed entries).

Sub-pathway: FMN from riboflavin (ATP route)
Step 1 of 1: riboflavin kinase (EC 2.7.1.26). Genes: VHEMI02494 (A0A0A1SVX0), VHEMI06856 (A0A0A1T1S1)
  riboflavin + ATP = FMN + ADP + H(+) [RHEA:14357]
